UMP biosynthesis via de novo pathway in Chryseobacterium mucoviscidosis

Class: Pyrimidine metabolism. Proteins placed by automatic annotation (unreviewed entries).

Sub-pathway: (S)-dihydroorotate from bicarbonate
Step 1 of 3: carbamoyl-phosphate synthase (glutamine-hydrolyzing) (EC 6.3.5.5); glutaminase (EC 3.5.1.2). Genes: carA (B0E34_02425, A0A202CE08)
  hydrogencarbonate + L-glutamine + 2 ATP + H2O = carbamoyl phosphate + L-glutamate + 2 ADP + phosphate + 2 H(+) [RHEA:18633]
  L-glutamine + H2O = L-glutamate + NH4(+) [RHEA:15889]
Step 1 of 3: carbamoyl-phosphate synthase (glutamine-hydrolyzing) (EC 6.3.5.5); carbamoyl-phosphate synthase (ammonia) (EC 6.3.4.16). Genes: carB (B0E34_02430, A0A202CE76)
  hydrogencarbonate + L-glutamine + 2 ATP + H2O = carbamoyl phosphate + L-glutamate + 2 ADP + phosphate + 2 H(+) [RHEA:18633]
  hydrogencarbonate + NH4(+) + 2 ATP = carbamoyl phosphate + 2 ADP + phosphate + 2 H(+) [RHEA:18029]
Step 2 of 3: aspartate carbamoyltransferase (EC 2.1.3.2). Genes: pyrB (B0E34_02420, A0A202CDH8)
  carbamoyl phosphate + L-aspartate = N-carbamoyl-L-aspartate + phosphate + H(+) [RHEA:20013]

Sub-pathway: orotate from (S)-dihydroorotate (quinone route)
Step 1 of 1: dihydroorotate dehydrogenase (quinone) (EC 1.3.5.2). Genes: pyrD (B0E34_08250, A0A202C369)
  (S)-dihydroorotate + a quinone = orotate + a quinol [RHEA:30187]

Sub-pathway: UMP from orotate
Step 1 of 2: orotate phosphoribosyltransferase (EC 2.4.2.10). Genes: pyrE (B0E34_19835, A0A202BR95)
  orotidine 5'-phosphate + diphosphate = orotate + 5-phospho-alpha-D-ribose 1-diphosphate [RHEA:10380]
